TCA cycle in Candidatus Accumulibacter similis

Genome GCA_013347225.1 (Betaproteobacteria); 14 of 16 orthologous groups present.

- GltA, Citrate synthase (COG0372; EC 2.3.3.16): HT579_01820 (QKS27804.1, 432 aa), HT579_14770 (QKS30076.1, 431 aa), HT579_16390 (QKS30355.1, 444 aa), HT579_19015 (QKS30825.1, 385 aa)
  oxaloacetate + acetyl-CoA + H2O = citrate + CoA + H(+)
- AcnA, Aconitase A (COG1048; EC 4.2.1.3): HT579_10470 (QKS29291.1, 901 aa)
  citrate = D-threo-isocitrate
- AcnB, Aconitase B (COG1049; EC 4.2.1.3): HT579_20525 (QKS31099.1, 868 aa)
  citrate = D-threo-isocitrate
- Icd, Isocitrate dehydrogenase (COG0538; EC 1.1.1.42): HT579_08975 (QKS29025.1, 409 aa)
  D-threo-isocitrate + NADP(+) = 2-oxoglutarate + CO2 + NADPH
- LeuB, Isocitrate dehydrogenase (COG0473; EC 1.1.1.42): HT579_00725 (QKS27616.1, 364 aa), HT579_09935 (QKS29200.1, 353 aa)
  D-threo-isocitrate + NADP(+) = 2-oxoglutarate + CO2 + NADPH
- SucA, 2-oxoglutarate dehydrogenase complex, dehydrogenase (E1) component (COG0567; EC 1.2.4.2): HT579_14765 (QKS30075.1, 946 aa)
  N(6)-[(R)-lipoyl]-L-lysyl-[protein] + 2-oxoglutarate + H(+) = N(6)-[(R)-S(8)-succinyldihydrolipoyl]-L-lysyl-[protein] + CO2
- SucD, Succinyl-CoA synthetase, alpha subunit (COG0074; EC 6.2.1.5): HT579_19460 (QKS30903.1, 297 aa)
  succinate + ATP + CoA = succinyl-CoA + ADP + phosphate
- SucC, Succinyl-CoA synthetase, beta subunit (COG0045; EC 6.2.1.5): HT579_19465 (QKS30904.1, 386 aa)
  succinate + ATP + CoA = succinyl-CoA + ADP + phosphate
- SdhA, Succinate dehydrogenase, flavoprotein subunit (COG1053; EC 1.3.5.1): HT579_14785 (QKS30079.1, 594 aa), HT579_20270 (QKS31050.1, 595 aa)
  a quinone + succinate = fumarate + a quinol
- SdhB/FrdB, Succinate dehydrogenase, Fe-S protein subunit (COG0479; EC 1.3.5.1): HT579_14780 (QKS30078.1, 237 aa), HT579_20265 (QKS31049.1, 251 aa)
  a quinone + succinate = fumarate + a quinol
- TtdA, Fumarate hydratase class I, N-terminal domain (COG1951; EC 4.2.1.2): HT579_19345 (QKS30882.1, 506 aa)
  (S)-malate = fumarate + H2O
- FumA, Fumarate hydratase class I, C-terminal domain (COG1838; EC 4.2.1.2): HT579_19345 (QKS30882.1, 506 aa)
  (S)-malate = fumarate + H2O
- FumC, Fumarase hydratase, class II (COG0114; EC 4.2.1.2): HT579_16965 (QKS30456.1, 467 aa)
  (S)-malate = fumarate + H2O
- Mdh, Malate dehydrogenase (COG0039; EC 1.1.1.37): HT579_14805 (QKS30083.1, 328 aa)
  (S)-malate + NAD(+) = oxaloacetate + NADH + H(+)
Not found in this genome: IcdM (COG2838), AllD (COG2055)
